One subsystem of EMBL GEMs Thermincola ferriacetica Z 0001, a genome-scale metabolic model of Thermincola ferriacetica Z 0001: 8 reactions and 8 genes.
The model file names no subsystems; reactions are grouped by the subsystem or pathway that their identifiers have in BiGG, VMH, KEGG or MetaCyc, so a group may be only a fragment of its pathway.

reaction | equation | compartment | EC | gene rule | PMID
Futalosine synthase | Chorismate + H+ + IMP + Phosphoenolpyruvate → CO2 + 2 Phosphate + Pyruvate + Futalosine | cytosol | - | WP_052216597.1 | -
Futalosine hydrolase | H2O + Futalosine → Hypoxanthine + De-hypoxanthine futalosine | cytosol | 3.2.2.26 | - | -
Dehypoxanthinylfutalosine cyclase | 2 S-Adenosyl-L-methionine + 2 Flavodoxin reduced + De-hypoxanthine futalosine → 2 5'-Deoxyadenosine + 2 Flavodoxin semi oxidized + 2 L-Methionine + Cyclic de-hypoxanthine futalosine | cytosol | - | WP_052216596.1 or WP_052216598.1 | -
1,4-dihydroxy-6-naphthoate synthase | Cyclic de-hypoxanthine futalosine → 1,4-Dihydroxy-2-naphthoate + D-Glyceraldehyde | cytosol | - | WP_052218336.1 | -
5,10-methylenetetrahydrofolate reductase (FADH2) | FADH2 + H+ + 5,10-Methylenetetrahydrofolate → 5-Methyltetrahydrofolate + FAD | cytosol | 1.7.99.5 | WP_052216426.1 | -
Phosphopantothenate-cysteine ligase | D-4'-Phosphopantothenate + CTP + L-Cysteine → N-((R)-4-Phosphopantothenoyl)-L-cysteine + CDP + H+ + Phosphate | cytosol | 6.3.2.5 | WP_052218717.1 | -
Oxygen Independent coproporphyrinogen-III oxidase | 2 S-Adenosyl-L-methionine + Coproporphyrinogen III + 2 NADPH + 2 Ferredoxin (oxidized form 4:2) → 2 CO2 + 2 5'-Deoxyadenosine + 2 H+ + 2 L-Methionine + 2 NADP+ + Protoporphyrinogen IX + 2 Ferredoxin (reduced form 4:2) | cytosol | - | WP_052218641.1 | -
2C-methyl-D-erythritol 2,4 cyclodiphosphate dehydratase | 2-C-methyl-D-erythritol 2,4-cyclodiphosphate + H+ + Ferredoxin (reduced form 4:2) → 1-hydroxy-2-methyl-2-(E)-butenyl 4-diphosphate + H2O + Ferredoxin (oxidized form 4:2) | cytosol | - | WP_013120242.1 | -

Subsystem: Vitamins and Cofactor Biosynthesis